N(7)-methylguanine-tRNA biosynthesis in Streptococcus viridans

Class: tRNA modification. Proteins placed by automatic annotation (unreviewed entries).

Member: tRNA (guanine(46)-N(7))-methyltransferase (EC 2.1.1.33). Genes: trmB (NCTC3166_00473, A0A3S4PX70)
  guanosine(46) in tRNA + S-adenosyl-L-methionine = N(7)-methylguanosine(46) in tRNA + S-adenosyl-L-homocysteine [RHEA:42708]
